EMBL GEMs Paracoccus homiensis DSM 17862: Glycine, serine, alanine, and threonine metabolism
Organism: Paracoccus homiensis DSM 17862
3 reactions and 3 genes.
The model file names no subsystems; reactions are grouped by the subsystem or pathway that their identifiers have in BiGG, VMH, KEGG or MetaCyc, so a group may be only a fragment of its pathway.

- L-Homoserine + NAD+ ⇌ L-Aspartate 4-semialdehyde + H+ + NADH in the cytosol. HSDx (EC 1.1.1.3), encoded by WP_090733287.1.
- L-Allo-threonine → Acetaldehyde + Glycine in the cytosol. L-allo-Threonine Aldolase (EC 4.1.2.5), encoded by WP_090733338.1 or WP_090734673.1.
- L-Threonine → Acetaldehyde + Glycine in the cytosol. Threonine aldolase (EC 4.1.2.5), encoded by WP_090733338.1 or WP_090734673.1.